L-valine biosynthesis in Roseovarius bejariae

Class: Amino-acid biosynthesis. Proteins placed by automatic annotation (unreviewed entries).

Sub-pathway: L-valine from pyruvate
Step 1 of 4: acetolactate synthase (EC 2.2.1.6). Genes: FDP25_15655 (A0A844CPV1), ilvN (FDP25_15650, A0A844D0M7)
  2 pyruvate + H(+) = (2S)-2-acetolactate + CO2 [RHEA:25249]
Step 2 of 4: ketol-acid reductoisomerase (NADP(+)) (EC 1.1.1.86); ketol-acid reductoisomerase [NAD(P)(+)] (EC 1.1.1.383). Genes: ilvC (FDP25_14225, A0A844CT15)
  (2R)-2,3-dihydroxy-3-methylbutanoate + NADP(+) = (2S)-2-acetolactate + NADPH + H(+) [RHEA:22068]
  (2R,3R)-2,3-dihydroxy-3-methylpentanoate + NADP(+) = (S)-2-ethyl-2-hydroxy-3-oxobutanoate + NADPH + H(+) [RHEA:13493]
Step 3 of 4: dihydroxy-acid dehydratase (EC 4.2.1.9). Genes: ilvD (FDP25_06085, A0A844CNF0)
  (2R)-2,3-dihydroxy-3-methylbutanoate = 3-methyl-2-oxobutanoate + H2O [RHEA:24809]
  (2R,3R)-2,3-dihydroxy-3-methylpentanoate = (S)-3-methyl-2-oxopentanoate + H2O [RHEA:27694]
Step 4 of 4: branched-chain-amino-acid transaminase (EC 2.6.1.42). Genes: ilvE (FDP25_09985, A0A844CXA7)
  L-leucine + 2-oxoglutarate = 4-methyl-2-oxopentanoate + L-glutamate [RHEA:18321]
  L-valine + 2-oxoglutarate = 3-methyl-2-oxobutanoate + L-glutamate [RHEA:24813]
  L-isoleucine + 2-oxoglutarate = (S)-3-methyl-2-oxopentanoate + L-glutamate [RHEA:24801]
